Complex: Predicted complex DIRAS1-DIRAS2-UNC13A-UNC13B
Organism: Homo sapiens
Complex Portal accession: CPX-22741

Components:
- UNC13B (Protein unc-13 homolog B, UniProt O14795)
- DIRAS1 (GTP-binding protein Di-Ras1, UniProt O95057)
- DIRAS2 (GTP-binding protein Di-Ras2, UniProt Q96HU8)
- UNC13A (Protein unc-13 homolog A, UniProt Q9UPW8)

hu.MAP: huMAP3_13379.1
Evidence: machine learning method evidence used in automatic assertion (ECO:0008004)